5-phospho-alpha-D-ribose 1-diphosphate biosynthesis in Rhodococcus equi 103S

Class: Metabolic intermediate biosynthesis. Proteins placed by automatic annotation (unreviewed entries).

Sub-pathway: 5-phospho-alpha-D-ribose 1-diphosphate from D-ribose 5-phosphate (route I)
Step 1 of 1: ribose-phosphate diphosphokinase (EC 2.7.6.1). Genes: prsA (REQ_12530, A0A3S5Y472)
  D-ribose 5-phosphate + ATP = 5-phospho-alpha-D-ribose 1-diphosphate + AMP + H(+) [RHEA:15609]
